AGORA2 Achromobacter xylosoxidans ERR2221246: Alanine and aspartate metabolism
Organism: Achromobacter xylosoxidans ERR2221246
10 reactions and 33 genes.

1. Alanine Racemase, EC 5.1.1.1
   L-alanine <=> D-alanine  (cytosol)
   Genes: ERR2221246.contigs.RAST.CDS.5464 or ERR2221246.contigs.RAST.CDS.2045
   Rhea 20252; KEGG R00401; MetaNetX MNXR95693

2. D-alanine--D-alanine ligase (EC 6.3.2.4)
   2 D-alanine + ATP => ADP + D-Alanyl-D-alanine + H+ + phosphate  (cytosol)
   MetaNetX MNXR614

3. D-Amino acid dehydrogenase, EC 1.4.99.1
   D-alanine + FAD + H2O => FADH2 + Ammonium + Pyruvate  (cytosol)
   Genes: ERR2221246.contigs.RAST.CDS.3799 or ERR2221246.contigs.RAST.CDS.5676 or ERR2221246.contigs.RAST.CDS.5564 or ERR2221246.contigs.RAST.CDS.529 or ERR2221246.contigs.RAST.CDS.1391 or ERR2221246.contigs.RAST.CDS.617
   MetaNetX MNXR82105

4. ala-L[c]:3-oxopropanoate aminotransferase, EC 2.6.1.18
   2-methyl-3-oxopropanoate + L-alanine <=> (S)-3-aminoisobutyric acid + Pyruvate  (cytosol)
   Genes: ERR2221246.contigs.RAST.CDS.4249 or ERR2221246.contigs.RAST.CDS.4250 or ERR2221246.contigs.RAST.CDS.2847
   MetaNetX MNXR6030

5. Argininosuccinate Lyase, EC 4.3.2.1
   N(omega)-(L-Arginino)succinate <=> L-arginine + Fumarate  (cytosol)
   Genes: ERR2221246.contigs.RAST.CDS.6280 or ERR2221246.contigs.RAST.CDS.236 or ERR2221246.contigs.RAST.CDS.1051
   Rhea 24023; KEGG R01086; MetaNetX MNXR95948

6. Argininosuccinate Synthase, EC 6.3.4.5
   L-aspartate + ATP + L-citrulline => AMP + N(omega)-(L-Arginino)succinate + H+ + Diphosphate  (cytosol)
   Genes: ERR2221246.contigs.RAST.CDS.894
   Rhea 10935; KEGG R01954; MetaNetX MNXR95949

7. Asparagine Synthase (Glutamine-Hydrolysing), EC 6.3.5.4
   L-aspartate + ATP + L-glutamine + H2O => AMP + L-asparagine + L-glutamate + H+ + Diphosphate  (cytosol)
   Genes: ERR2221246.contigs.RAST.CDS.2835
   Rhea 12231; KEGG R00578; MetaNetX MNXR96059

8. L-Asparagine Amidohydrolase / Cyanoamino Acid Metabolism / Nitrogen Metabolism Ec:3.5.1.1 Ec:3.5.1.38
   L-asparagine + H2O => L-aspartate + Ammonium  (cytosol)
   Genes: ERR2221246.contigs.RAST.CDS.370
   MetaNetX MNXR81754

9. L-aspartase, EC 4.3.1.1
   L-aspartate => Fumarate + Ammonium  (cytosol)
   Genes: ERR2221246.contigs.RAST.CDS.5679
   Rhea 16604; KEGG R00490; MetaNetX MNXR96099

10. Aspartate Transaminase, EC 2.6.1.1
   2-Oxoglutarate + L-aspartate <=> L-glutamate + Oxaloacetate  (cytosol)
   Genes: ERR2221246.contigs.RAST.CDS.34 or ERR2221246.contigs.RAST.CDS.710 or ERR2221246.contigs.RAST.CDS.1798 or ERR2221246.contigs.RAST.CDS.4492 or ERR2221246.contigs.RAST.CDS.2265 or ERR2221246.contigs.RAST.CDS.2690 or ERR2221246.contigs.RAST.CDS.5986 or ERR2221246.contigs.RAST.CDS.2846 or ERR2221246.contigs.RAST.CDS.378 or ERR2221246.contigs.RAST.CDS.2002 or ERR2221246.contigs.RAST.CDS.5567 or ERR2221246.contigs.RAST.CDS.4822 or ERR2221246.contigs.RAST.CDS.6024 or ERR2221246.contigs.RAST.CDS.5912 or ERR2221246.contigs.RAST.CDS.2901
   Rhea 21827; KEGG R00355; MetaNetX MNXR96079

Genes: ERR2221246.contigs.RAST.CDS.5464, ERR2221246.contigs.RAST.CDS.2045, ERR2221246.contigs.RAST.CDS.6280, ERR2221246.contigs.RAST.CDS.236, ERR2221246.contigs.RAST.CDS.1051, ERR2221246.contigs.RAST.CDS.894, ERR2221246.contigs.RAST.CDS.2835, ERR2221246.contigs.RAST.CDS.5679, ERR2221246.contigs.RAST.CDS.34, ERR2221246.contigs.RAST.CDS.710, ERR2221246.contigs.RAST.CDS.1798, ERR2221246.contigs.RAST.CDS.4492, ERR2221246.contigs.RAST.CDS.2265, ERR2221246.contigs.RAST.CDS.2690, ERR2221246.contigs.RAST.CDS.5986, ERR2221246.contigs.RAST.CDS.2846, ERR2221246.contigs.RAST.CDS.378, ERR2221246.contigs.RAST.CDS.2002, ERR2221246.contigs.RAST.CDS.5567, ERR2221246.contigs.RAST.CDS.4822, ERR2221246.contigs.RAST.CDS.6024, ERR2221246.contigs.RAST.CDS.5912, ERR2221246.contigs.RAST.CDS.2901, ERR2221246.contigs.RAST.CDS.3799, ERR2221246.contigs.RAST.CDS.5676, ERR2221246.contigs.RAST.CDS.5564, ERR2221246.contigs.RAST.CDS.529, ERR2221246.contigs.RAST.CDS.1391, ERR2221246.contigs.RAST.CDS.617, ERR2221246.contigs.RAST.CDS.4249, ERR2221246.contigs.RAST.CDS.4250, ERR2221246.contigs.RAST.CDS.2847, ERR2221246.contigs.RAST.CDS.370